TRNA-queuosine biosynthesis in Celeribacter halophilus

Class: tRNA modification. Proteins placed by automatic annotation (unreviewed entries).

Member: tRNA-guanosine(34) preQ1 transglycosylase (EC 2.4.2.29). Genes: tgt (SAMN04488138_103243, A0A1I3Q7T2)
  7-aminomethyl-7-carbaguanine + guanosine(34) in tRNA = 7-aminomethyl-7-carbaguanosine(34) in tRNA + guanine [RHEA:24104]
Member: S-adenosylmethionine:tRNA ribosyltransferase-isomerase (EC 2.4.99.17). Genes: queA (SAMN04488138_10358, A0A1I3PSD8)
  7-aminomethyl-7-carbaguanosine(34) in tRNA + S-adenosyl-L-methionine = epoxyqueuosine(34) in tRNA + adenine + L-methionine + 2 H(+) [RHEA:32155]
Member: epoxyqueuosine reductase (EC 1.17.99.6). Genes: queG (SAMN04488138_1289, A0A1I3WMJ8)
  epoxyqueuosine(34) in tRNA + AH2 = queuosine(34) in tRNA + A + H2O [RHEA:32159]
